Cell division > cell cycle organisation > metaphase to anaphase transition > Anaphase-Promoting Complex/Cyclosome (APC/C)-dependent ubiquitination > activator protein (CDC20)
Chenopodium quinoa, MapMan bin assignment (MapMan store resource 546)

Identifier: 13.2.4.1.4
Parent bin: Cell division > cell cycle organisation > metaphase to anaphase transition > Anaphase-Promoting Complex/Cyclosome (APC/C)-dependent ubiquitination

Genes assigned to this bin (4):
- aur62002519-ra
- aur62005915-ra
- aur62023676-ra
- aur62028149-ra
